MapMan bin: Solute transport > carrier-mediated transport > DMT superfamily > NST-TPT group > nucleotide sugar transporter (UAfT)
Species: Lactuca sativa
Database: MapMan bin assignment (PLAZA 5.0)
Identifier: 24.2.1.1.10
Parent bin: Solute transport > carrier-mediated transport > DMT superfamily > NST-TPT group

Genes assigned to this bin (7):
- Lsat_1_v5_gn_8_58780
- Lsat_1_v5_gn_7_99681
- Lsat_1_v5_gn_5_96080
- Lsat_1_v5_gn_8_58821
- Lsat_1_v5_gn_1_39900
- Lsat_1_v5_gn_5_121040
- Lsat_1_v5_gn_7_45460
